# Fusobacterium nucleatum subsp. nucleatum KCOM 1250

Carbohydrate-active enzymes of this genome, by CAZy family (locus or protein name [GenBank protein]).
Taxonomy ID: 76856
Lineage: cellular organisms; Bacteria; Fusobacteriati; Fusobacteriota; Fusobacteriia; Fusobacteriales; Fusobacteriaceae; Fusobacterium; Fusobacterium nucleatum
Glycoside Hydrolases (GH) in 7 proteins; GlycosylTransferases (GT) in 25 proteins; Carbohydrate Esterases (CE) in 5 proteins; Carbohydrate-Binding Modules (CBM) in 3 proteins

GH23
  RN95_00225 [ALF24927.1]
GH73
  RN95_08745 [ALF26488.1]
GH77
  RN95_02350 [ALF25330.1]
GH191
  RN95_10710 [ALF26847.1]
  RN95_00525 [ALF26896.1]
GT2
  RN95_04270 [ALF25692.1]
  RN95_08985 [ALF26532.1]
  RN95_00725 [ALF25022.1]
  RN95_03505 [ALF25550.1]
GT4
  RN95_10695 [ALF26844.1]
  RN95_04280 [ALF25694.1]
  RN95_06400 [ALF26080.1]
GT4+CE4
  RN95_10745 [ALF26854.1]
GT5
  RN95_02325 [ALF25326.1]
GT9
  RN95_02980 [ALF25451.1]
  RN95_00745 [ALF25026.1]
  RN95_04290 [ALF25696.1]
  RN95_00730 [ALF25023.1]
  RN95_00735 [ALF25024.1]
GT19
  RN95_00995 [ALF25073.1]
GT28
  RN95_05330 [ALF25885.1]
GT30
  RN95_06060 [ALF26016.1]
GT32
  RN95_04260 [ALF25690.1]
GT35
  RN95_02345 [ALF26907.1]
GT51
  RN95_00650 [ALF25007.1]
  RN95_00910 [ALF25056.1]
GT104
  RN95_01605 [ALF25187.1]
GT119
  RN95_03160 [ALF25484.1]
  RN95_07860 [ALF26331.1]
GT121
  RN95_04245 [ALF25687.1]
CE4
  RN95_04265 [ALF25691.1]
  RN95_04275 [ALF25693.1]
CE9
  RN95_03735 [ALF25591.1]
CE11
  RN95_00975 [ALF25069.1]
CBM48+GH13
  RN95_02340 [ALF25329.1]
  RN95_01990 [ALF25261.1]
CBM50+CBM50
  RN95_00415 [ALF24961.1]